N(7)-methylguanine-tRNA biosynthesis in Verticillium dahliae VdLs.17

Class: tRNA modification. Proteins placed by automatic annotation (unreviewed entries).

Member: tRNA (guanine(46)-N(7))-methyltransferase (EC 2.1.1.33). Genes: TRM8 (VDAG_10097, G2XIX4)
  guanosine(46) in tRNA + S-adenosyl-L-methionine = N(7)-methylguanosine(46) in tRNA + S-adenosyl-L-homocysteine [RHEA:42708]
Other members. Genes: VDAG_04293 (G2X1W9)
